Path2Models BMID000000140952: Nicotinate and nicotinamide metabolism
Organism: Desulfotomaculum kuznetsovii (strain DSM 6115 / VKM B-1805 / 17)
19 reactions and 27 genes.
The model assigns no subsystems; reactions are grouped by the KEGG pathway of their KEGG reaction, so a group may be only a fragment of its pathway. Arrows are two-way because the pipeline did not curate directions.

1. L-aspartate:oxygen oxidoreductase (MNXR55085_i), EC 1.4.3.16
   H(+) + hydrogen peroxide + Iminoaspartate ⇌ dioxygen + L-aspartate(1-)  (intracellular)
   Genes: Desku_3228 or MetaCyc_GHV4_839_MONOMER or MetaCyc_GHV4_1533_MONOMER or MetaCyc_GHV4_3153_MONOMER or MetaCyc_GHV4_3171_MONOMER or MetaCyc_GHV4_3279_MONOMER or MetaCyc_GHV4_3282_MONOMER or MetaCyc_GHV4_3297_MONOMER
   KEGG R00481

2. L-aspartate:NADP+ oxidoreductase (deaminating) (MNXR60407_i), EC 1.4.1.21
   H(+) + H(+) + Iminoaspartate + NADPH ⇌ L-aspartate(1-) + NADP(+)  (intracellular)
   Genes: Desku_3228
   KEGG R07407

3. L-aspartate:NAD+ oxidoreductase (deaminating) (MNXR55081_i), EC 1.4.1.21
   H(+) + H(+) + NADH(2-) + Iminoaspartate ⇌ L-aspartate(1-) + NAD(+)  (intracellular)
   Genes: Desku_3228
   KEGG R07410

4. Deamido-NAD+:L-glutamine amido-ligase (AMP-forming) (MNXR33034_i), EC 6.3.1.5, 6.3.5.1
   H2O + ATP + deamido-NAD(2-) + L-glutamine zwitterion ⇌ H(+) + diphosphate(3-) + AMP + NAD(+) + L-glutamate  (intracellular)
   Genes: Desku_3337 or Desku_0662 or MetaCyc_GHV4_686_MONOMER
   KEGG R00257

5. deamido-NAD+:ammonia ligase (AMP-forming) (MNXR3769_i), EC 6.3.1.5, 6.3.5.1
   H(+) + diphosphate(3-) + AMP + NAD(+) ⇌ NH4(+) + ATP + deamido-NAD(2-)  (intracellular)
   Genes: Desku_0662 or Desku_3337 or MetaCyc_GHV4_686_MONOMER or MetaCyc_GHV4_3390_MONOMER
   KEGG R00189

6. ATP:nicotinamide-nucleotide adenylyltransferase (MNXR3836_i), EC 2.7.7.1, 2.7.7.18
   H(+) + nicotinate beta-D-ribonucleotide + ATP ⇌ diphosphate(3-) + deamido-NAD(2-)  (intracellular)
   Genes: Desku_0433 or MetaCyc_GHV4_444_MONOMER
   KEGG R03005

7. Nicotinate-nucleotide:pyrophosphate phosphoribosyltransferase (carboxylating) (MNXR55770_i), EC 2.4.2.19
   2 H(+) + 5-phosphoribosyl diphosphate + quinolinate(2-) ⇌ diphosphate(3-) + CO(2) + nicotinate beta-D-ribonucleotide  (intracellular)
   Genes: Desku_0614 or Desku_3227 or MetaCyc_GHV4_633_MONOMER or MetaCyc_GHV4_1278_MONOMER or MetaCyc_GHV4_3278_MONOMER
   KEGG R03348

8. Nicotinate D-ribonucleotide phosphohydrolase (MNXR3870_i), EC 3.1.3.5
   nicotinate beta-D-ribonucleotide + H2O ⇌ beta-D-ribosylnicotinate + phosphate  (intracellular)
   Genes: Desku_1417
   KEGG R03346

9. Nicotinate D-ribonucleotide:diphosphate phosphoribosyltransferase (MNXR55749_i), EC 2.4.2.11
   H(+) + nicotinate + 5-phosphoribosyl diphosphate ⇌ diphosphate(3-) + nicotinate beta-D-ribonucleotide  (intracellular)
   Genes: Desku_1248
   KEGG R01724

10. Nicotinamide-D-ribonucleotide amidohydrolase (MNXR3828_i), EC 3.5.1.42
   H2O + beta-nicotinamide D-ribonucleotide ⇌ NH4(+) + nicotinate beta-D-ribonucleotide  (intracellular)
   Genes: MetaCyc_GHV4_2425_MONOMER
   KEGG R02322

11. Nicotinamide amidohydrolase (MNXR3835_i), EC 3.5.1.19
   H2O + nicotinamide ⇌ NH4(+) + nicotinate  (intracellular)
   Genes: MetaCyc_GHV4_1719_MONOMER
   KEGG R01268

12. ATP:nicotinamide-nucleotide adenylyltransferase (MNXR3827_i), EC 2.7.7.1, 2.7.7.18
   H(+) + ATP + beta-nicotinamide D-ribonucleotide ⇌ diphosphate(3-) + NAD(+)  (intracellular)
   Genes: Desku_0433
   KEGG R00137

13. ATP:NAD+ 2'-phosphotransferase (MNXR3759_i), EC 2.7.1.23
   H(+) + NADP(+) + ADP ⇌ ATP + NAD(+)  (intracellular)
   Genes: Desku_1925 or MetaCyc_GHV4_1962_MONOMER
   KEGG R00104

14. NADPH:NAD+ oxidoreductase (MNXR3771_i), EC 1.6.1.1, 1.6.1.2
   NADPH + NAD(+) ⇌ NADH(2-) + NADP(+)  (intracellular)
   Genes: Desku_1925
   KEGG R00112

15. NAD nucleosidase, mitochondrial (MNXR3760_i), EC 3.2.2.5, 3.2.2.6, 3.5.1.-
   H2O + NAD(+) ⇌ H(+) + nicotinamide + ADP-D-ribose  (intracellular)
   KEGG R00102

16. Nicotinamide D-ribonucleotide phosphoribohydrolase (MNXR55768_i), EC 3.2.2.14
   H2O + beta-nicotinamide D-ribonucleotide ⇌ H(+) + nicotinamide + D-ribose 5-phosphate  (intracellular)
   KEGG R01270

17. NAD+ phosphohydrolase (MNXR3745_i), EC 3.6.1.22, 3.6.1.9, 6.5.1.2
   H2O + NAD(+) ⇌ 2 H(+) + AMP + beta-nicotinamide D-ribonucleotide  (intracellular)
   KEGG R00103

18. Nicotinamide ribonucleotide phosphohydrolase (MNXR15016_i), EC 3.1.3.5
   H2O + beta-nicotinamide D-ribonucleotide ⇌ beta-nicotinamide D-riboside + phosphate  (intracellular)
   Genes: Desku_1417
   KEGG R02323

19. glycerone phosphate:iminosuccinate alkyltransferase (cyclizing) (MNXR55871_i), EC 2.5.1.72
   Iminoaspartate + glycerone phosphate ⇌ 2 H2O + quinolinate(2-) + phosphate  (intracellular)
   Genes: Desku_3229 or MetaCyc_GHV4_3280_MONOMER
   KEGG R04292

Genes: Desku_3228, MetaCyc_GHV4_839_MONOMER, MetaCyc_GHV4_1533_MONOMER, MetaCyc_GHV4_3153_MONOMER, MetaCyc_GHV4_3171_MONOMER, MetaCyc_GHV4_3279_MONOMER, MetaCyc_GHV4_3282_MONOMER, MetaCyc_GHV4_3297_MONOMER, Desku_3229, MetaCyc_GHV4_3280_MONOMER, Desku_0614, Desku_3227, MetaCyc_GHV4_633_MONOMER, MetaCyc_GHV4_1278_MONOMER, MetaCyc_GHV4_3278_MONOMER, Desku_1417, Desku_0433, MetaCyc_GHV4_444_MONOMER, Desku_3337, Desku_0662, MetaCyc_GHV4_686_MONOMER, MetaCyc_GHV4_3390_MONOMER, Desku_1248, Desku_1925, MetaCyc_GHV4_1962_MONOMER, MetaCyc_GHV4_1719_MONOMER, MetaCyc_GHV4_2425_MONOMER